A KEGG organism pathway
Organism: Methanobacterium subterraneum (Prokaryotes > Archaea > Methanobacteriota > Methanobacterium)
Derived from the reference map by orthology, which does not show that the pathway is active here.

Reactions:
- Acetyl-CoA => Acetoacetyl-CoA. 2 Acetyl-CoA <=> CoA + Acetoacetyl-CoA (R00238, EC 2.3.1.9). Catalysed by acetyl-CoA C-acetyltransferase: BK009_01955.
- 2-Phosphoglycolate => Glycolate. 2-Phosphoglycolate + H2O <=> Glycolate + Orthophosphate (R01334, EC 3.1.3.18). Catalysed by phosphoglycolate phosphatase: BK009_10025; phosphoglycolate phosphatase: BK009_00210.
- Hydrogen peroxide => Oxygen. 2 Hydrogen peroxide <=> Oxygen + 2 H2O (R00009, EC 1.11.1.6). Catalysed by catalase: BK009_07150.
- Glycine => L-Serine. 5,10-Methylenetetrahydrofolate + Glycine + H2O <=> Tetrahydrofolate + L-Serine (R00945, EC 2.1.2.1). Catalysed by glycine hydroxymethyltransferase: BK009_09060.
- Glycine => Ammonia. Glycine + Tetrahydrofolate + NAD+ <=> 5,10-Methylenetetrahydrofolate + Ammonia + CO2 + NADH + H+ (R01221, EC 1.4.1.27). Catalysed by dihydrolipoyl dehydrogenase: BK009_11515.
- (S)-Malate <=> Oxaloacetate. (S)-Malate + NAD+ <=> Oxaloacetate + NADH + H+ (R00342, EC 1.1.1.37). Catalysed by malate dehydrogenase: BK009_06035.
- L-Glutamate => L-Glutamine. ATP + L-Glutamate + Ammonia <=> ADP + Orthophosphate + L-Glutamine (R00253, EC 6.3.1.2). Catalysed by glutamine synthetase: BK009_00885, BK009_10520, BK009_02185.
- Hydroxypyruvate <=> 2-Hydroxy-3-oxopropanoate (R01394, EC 5.3.1.22). Catalysed by hydroxypyruvate isomerase: BK009_05490.
- Acetate => Acetyl-CoA. ATP + Acetate + CoA <=> AMP + Diphosphate + Acetyl-CoA (R00235, EC 6.2.1.1). Catalysed by acetyl-CoA synthetase: BK009_09540, BK009_06300, BK009_10640, BK009_02930.
- N-Formylderivatives => Formate. L-Formylkynurenine + H2O <=> Formate + L-Kynurenine (R01959, EC 3.5.1.9). Catalysed by arylformamidase: BK009_09565.

Name of this pathway: Glyoxylate and dicarboxylate metabolism - Methanobacterium subterraneum
KEGG pathway msub00630
Class: Metabolism > Carbohydrate metabolism
